Organism: Gossypium hirsutum
Source: MapMan bin assignment (PLAZA 5.0)

Genes assigned to this bin (4):
Gohir.A06G126900 Gohir.A06G210200 Gohir.D06G131800 Gohir.D06G210800

MapMan bin: Vesicle trafficking > post-Golgi trafficking > target membrane fusion > regulation > regulatory ATPase (NSF/SEC18)
Identifier: 22.3.5.2.4
Parent bin: Vesicle trafficking > post-Golgi trafficking > target membrane fusion > regulation
